Secondary bile acid biosynthesis - Pseudochrobactrum algeriensis
KEGG pathway pscq00121
Organism: Pseudochrobactrum algeriensis (Prokaryotes > Bacteria > Alphaproteobacteria > Pseudochrobactrum)
The steps and any description are KEGG's general ones. This genome's genes are matched to them by orthology.
Only part of this genome's gene assignments is listed here.
Class: Metabolism > Lipid metabolism

## Genes
- KHQ08_06870: choloylglycine hydrolase family protein [K01442; EC 3.5.1.24]
